Cobalamine/B12 biosynthesis in Salinispira pacifica L21-RPul-D2

Genome GCF_000507245.1 (Spirochaetota); 7 of 24 orthologous groups present.

- CobB, Cobyrinic acid a,c-diamide synthase (COG1797; EC 6.3.5.9;EC6.3.5.11): L21SP2_RS09765 (WP_024268341.1, 579 aa)
- PduO, Cob(II)alamin adenosyltransferase (COG2096; EC 2.5.1.17): L21SP2_RS09795 (WP_024268347.1, 190 aa), L21SP2_RS10020 (WP_024268387.1, 228 aa)
- CobQ, Cobyric acid synthase (COG1492; EC 6.3.5.10): L21SP2_RS09775 (WP_024268343.1, 923 aa)
- CbiB, Cobalamin biosynthesis protein CobD/CbiB (COG1270; EC 6.3.1.10): L21SP2_RS09770 (WP_081719565.1, 363 aa)
- CobU, Adenosyl cobinamide kinase/adenosyl cobinamide phosphate guanylyltransferase (COG2087; EC 2.7.7.62;EC 2.7.1.156): L21SP2_RS09760 (WP_024268340.1, 198 aa)
- CobS, Cobalamin synthase CobS (adenosylcobinamide-GDP ribazoletransferase) (COG0368; EC 2.7.8.26): L21SP2_RS09750 (WP_024268338.1, 255 aa)
- CobT, NaMN:DMB phosphoribosyltransferase (COG2038; EC 2.4.2.21): L21SP2_RS09755 (WP_024268339.1, 346 aa)
Not found in this genome: CysG (COG0007), CobF (COG2243), CobJ (COG1010), CobM (COG2875), CobK (COG2099), CobL (COG2241), CobL (COG2242), CobH (COG2082), CobN (COG1429), CobT2 (COG4547), BtuR (COG2109), CobY (COG2266), CbiK (COG4822), SirB (COG2138), CbiG (COG2073), CbiD (COG1903), CbiZ (COG1865)
